Pathway: Novobiocin biosynthesis - Aureliella helgolandensis
KEGG pathway ahel00401
Organism: Aureliella helgolandensis (Prokaryotes > Bacteria > Planctomycetota > Aureliella)
Derived from the reference map by orthology, which does not show that the pathway is active here.
Class: Metabolism > Biosynthesis of other secondary metabolites

[Reactions]
* L-Tyrosine <=> 3-(4-Hydroxyphenyl)pyruvate. L-Tyrosine + 2-Oxoglutarate <=> 3-(4-Hydroxyphenyl)pyruvate + L-Glutamate (R00734, EC 2.6.1.1, 2.6.1.9). Catalysed by aspartate aminotransferase: aspC_1 (Q31a_22500); histidinol-phosphate aminotransferase: hisC (Q31a_64160).
